A KEGG organism pathway
Organism: Devosia rhizoryzae (Prokaryotes > Bacteria > Alphaproteobacteria > Devosia)
The steps and any description are KEGG's general ones. This genome's genes are matched to them by orthology.

[Reaction sequence 1]
1) D-Fructose 6-phosphate => D-Glucosamine 6-phosphate. L-Glutamine + D-Fructose 6-phosphate <=> L-Glutamate + D-Glucosamine 6-phosphate (R00768, EC 2.6.1.16). Catalysed by glutamine---fructose-6-phosphate transaminase (isomerizing): glmS (JI748_05200), glmS (JI748_06735), JI748_08205.
2) D-Glucosamine 6-phosphate <=> alpha-D-Glucosamine 1-phosphate. alpha-D-Glucosamine 1-phosphate <=> D-Glucosamine 6-phosphate (R02060, EC 5.4.2.10). Catalysed by phosphoglucosamine mutase: JI748_00930.
3) alpha-D-Glucosamine 1-phosphate => N-Acetyl-alpha-D-glucosamine 1-phosphate. Acetyl-CoA + alpha-D-Glucosamine 1-phosphate <=> CoA + N-Acetyl-alpha-D-glucosamine 1-phosphate (R05332, EC 2.3.1.157). Catalysed by bifunctional UDP-N-acetylglucosamine pyrophosphorylase / glucosamine-1-phosphate N-acetyltransferase: glmU (JI748_06740).
4) N-Acetyl-alpha-D-glucosamine 1-phosphate => UDP-N-acetyl-alpha-D-glucosamine. UTP + N-Acetyl-alpha-D-glucosamine 1-phosphate <=> Diphosphate + UDP-N-acetyl-alpha-D-glucosamine (R00416, EC 2.7.7.23). Catalysed by bifunctional UDP-N-acetylglucosamine pyrophosphorylase / glucosamine-1-phosphate N-acetyltransferase: glmU.
5) UDP-N-acetyl-alpha-D-glucosamine => UDP-N-acetyl-3-(1-carboxyvinyl)-D-glucosamine. Phosphoenolpyruvate + UDP-N-acetyl-alpha-D-glucosamine <=> UDP-N-acetyl-3-(1-carboxyvinyl)-D-glucosamine + Orthophosphate (R00660, EC 2.5.1.7). Catalysed by UDP-N-acetylglucosamine 1-carboxyvinyltransferase: murA (JI748_11940).
6) UDP-N-acetyl-3-(1-carboxyvinyl)-D-glucosamine => UDP-N-acetylmuramate. UDP-N-acetylmuramate + NAD+ <=> UDP-N-acetyl-3-(1-carboxyvinyl)-D-glucosamine + NADH + H+ (R03191, EC 1.3.1.98). Catalysed by UDP-N-acetylmuramate dehydrogenase: murB (JI748_06095). Alternatively: UDP-N-acetylmuramate + NADP+ <=> UDP-N-acetyl-3-(1-carboxyvinyl)-D-glucosamine + NADPH + H+ (R03192, EC 1.3.1.98). Catalysed by UDP-N-acetylmuramate dehydrogenase: murB.

[Reaction sequence 2]
1) UDP-glucose <=> UDP-alpha-D-galactose (R00291, EC 5.1.3.2). Catalysed by UDP-glucose 4-epimerase: galE (JI748_15205).
2) UDP-alpha-D-galactose <=> UDP-alpha-D-galactofuranose (R00505, EC 5.4.99.9). Catalysed by UDP-galactopyranose mutase: glf (JI748_13375).

[Reaction sequence 3 (genes listed for only part of it)]
1) alpha-D-Glucose => alpha-D-Glucose 6-phosphate. Reaction R01786 or R02189. No gene is listed for this step.
2) alpha-D-Glucose 6-phosphate <=> D-Glucose 1-phosphate. D-Glucose 1-phosphate <=> alpha-D-Glucose 6-phosphate (R00959, EC 5.4.2.2). Catalysed by phosphoglucomutase: JI748_03690.
3) D-Glucose 1-phosphate <=> UDP-glucose. UTP + D-Glucose 1-phosphate <=> Diphosphate + UDP-glucose (R00289, EC 2.7.7.9). Catalysed by UTP--glucose-1-phosphate uridylyltransferase: galU (JI748_15200).

[Reaction sequence 4 (genes listed for only part of it)]
1) UDP-glucose => UDP-glucuronate. UDP-glucose + H2O + 2 NAD+ <=> UDP-glucuronate + 2 NADH + 2 H+ (R00286, EC 1.1.1.22). Catalysed by UDPglucose 6-dehydrogenase: JI748_09520.
2) UDP-glucuronate => UDP-D-xylose. UDP-glucuronate <=> UDP-D-xylose + CO2 (R01384, EC 4.1.1.35). Catalysed by UDP-glucuronate decarboxylase: JI748_09555.
3) UDP-D-xylose <=> UDP-L-arabinose. Reaction R01473. No gene is listed for this step.

[Reaction sequence 5 (genes listed for only part of it)]
1) 1,6-Anhydro-N-acetyl-beta-muramate => N-Acetylmuramic acid 6-phosphate. ATP + 1,6-Anhydro-N-acetyl-beta-muramate + H2O <=> ADP + N-Acetylmuramic acid 6-phosphate (R12755, EC 2.7.1.170). Catalysed by anhydro-N-acetylmuramic acid kinase: JI748_11270.
2) N-Acetylmuramic acid 6-phosphate => N-Acetylmuramate. Reaction R11785. No gene is listed for this step.
3) N-Acetylmuramate => N-Acetylmuramic acid alpha-1-phosphate. Reaction R11024. No gene is listed for this step.
4) N-Acetylmuramic acid alpha-1-phosphate => UDP-N-acetylmuramate. N-Acetylmuramic acid alpha-1-phosphate + UTP <=> UDP-N-acetylmuramate + Diphosphate (R11025, EC 2.7.7.99). Catalysed by N-acetyl-alpha-D-muramate 1-phosphate uridylyltransferase: JI748_14395.

[Reaction sequence 6 (genes listed for only part of it)]
1) D-Mannose => D-Mannose 6-phosphate. Reaction R01326. No gene is listed for this step.
2) D-Mannose 6-phosphate <=> D-Mannose 1-phosphate (R01818, EC 5.4.2.8). Catalysed by phosphomannomutase: JI748_05035.
3) D-Mannose 1-phosphate <=> GDP-mannose. GTP + D-Mannose 1-phosphate <=> Diphosphate + GDP-mannose (R00885, EC 2.7.7.13). Catalysed by mannose-1-phosphate guanylyltransferase: JI748_05100.

[Further reactions]
  D-Glucosamine 6-phosphate => D-Fructose 6-phosphate. D-Glucosamine 6-phosphate + H2O <=> D-Fructose 6-phosphate + Ammonia (R00765, EC 3.5.99.6). Catalysed by glucosamine-6-phosphate deaminase: JI748_11825, JI748_16315.
  N-Acetyl-D-mannosamine 6-phosphate <=> N-Acetyl-D-glucosamine 6-phosphate. N-Acetyl-D-glucosamine 6-phosphate <=> N-Acetyl-D-mannosamine 6-phosphate (R02087, EC 5.1.3.9). Catalysed by N-acylglucosamine-6-phosphate 2-epimerase: JI748_11330.
  N-Acetyl-D-glucosamine 6-phosphate => D-Glucosamine 6-phosphate. N-Acetyl-D-glucosamine 6-phosphate + H2O <=> D-Glucosamine 6-phosphate + Acetate (R02059, EC 3.5.1.25). Catalysed by N-acetylglucosamine-6-phosphate deacetylase: nagA (JI748_08200), JI748_11820.
  D-Glucosamine => D-Glucosamine 6-phosphate. ATP + D-Glucosamine <=> ADP + D-Glucosamine 6-phosphate (R01961, EC 2.7.1.8). Catalysed by glucosamine kinase: JI748_10430.
  Chitobiose => N-Acetyl-D-glucosamine. Chitobiose + H2O <=> 2 N-Acetyl-D-glucosamine (R00022, EC 3.2.1.52). Catalysed by beta-N-acetylhexosaminidase: JI748_04325, JI748_14515; hexosaminidase: JI748_13080.
  N-Acetylmuramic acid 6-phosphate <=> N-Acetyl-D-glucosamine 6-phosphate. (R)-Lactate + N-Acetyl-D-glucosamine 6-phosphate <=> N-Acetylmuramic acid 6-phosphate + H2O (R08555, EC 4.2.1.126). Catalysed by N-acetylmuramic acid 6-phosphate etherase: JI748_08215, murQ (JI748_11300).
  alpha-D-Glucose 6-phosphate <=> beta-D-Fructose 6-phosphate (R02740, EC 5.3.1.9). Catalysed by glucose-6-phosphate isomerase: pgi (JI748_06770).
  alpha-D-Glucose 6-phosphate <=> D-Fructose 6-phosphate (R13199, EC 5.3.1.9). Catalysed by glucose-6-phosphate isomerase: pgi.
  D-Glucose 1-phosphate <=> ADP-glucose. ATP + D-Glucose 1-phosphate <=> Diphosphate + ADP-glucose (R00948, EC 2.7.7.27). Catalysed by glucose-1-phosphate adenylyltransferase: glgC (JI748_03680).
  1,4-beta-D-Xylan => D-Xylose. D-Xylose + 1,4-beta-D-Xylan <=> 1,4-beta-D-Xylan + H2O (R01433, EC 3.2.1.37). Catalysed by xylan 1,4-beta-xylosidase: JI748_14785.
  UDP-L-arabinose <=> UDP-L-arabinofuranose (R09009, EC 5.4.99.9). Catalysed by UDP-galactopyranose mutase: glf.
  Arabinan => L-Arabinose. Arabinan + H2O <=> Arabinan + L-Arabinose (R01762, EC 3.2.1.55). Catalysed by alpha-L-arabinofuranosidase: JI748_12890.
  D-Mannose => D-Mannose 6-phosphate. Protein N(pi)-phospho-L-histidine + D-Mannose <=> Protein histidine + D-Mannose 6-phosphate (R02630, EC 2.7.1.191). Catalysed by mannose PTS system EIIA component: JI748_13435.
  D-Fructose => D-Fructose 6-phosphate. ATP + D-Fructose <=> ADP + D-Fructose 6-phosphate (R00760, EC 2.7.1.4). Catalysed by fructokinase: JI748_00380.

Name of this pathway: Amino sugar and nucleotide sugar metabolism - Devosia rhizoryzae
KEGG pathway drh00520
Class: Metabolism > Glycan biosynthesis and metabolism

[Modules complete in this genome]
  UDP-GlcNAc biosynthesis, prokaryotes, Fru-6P => UDP-GlcNAc (M00909)
  UDP-MurNAc biosynthesis, Fru-6P => UDP-MurNAc (M00995)
  UDP-Galf biosynthesis, UDP-Glc => UDP-Galf (M01004)
